# Nicotinate and nicotinamide metabolism - Escherichia fergusonii
KEGG pathway efe00760
Organism: Escherichia fergusonii (Prokaryotes > Bacteria > Enterobacteria > Escherichia)
Projected from a reference pathway through KEGG orthologs, so not all of it need apply to this organism.
Class: Metabolism > Metabolism of cofactors and vitamins

[NAD biosynthesis, aspartate => quinolinate => NAD (module M00115, complete in this genome)]
1) L-Aspartate => Iminoaspartate. L-Aspartate + Oxygen <=> Iminoaspartate + Hydrogen peroxide (R00481, EC 1.4.3.16). Catalysed by L-aspartate oxidase: nadB (EFER_0499).
2) Iminoaspartate => Quinolinate. Quinolinate + 2 H2O + Orthophosphate <=> Iminoaspartate + Glycerone phosphate (R04292, EC 2.5.1.72). Catalysed by quinolinate synthase: nadA (EFER_2360).
3) Quinolinate => Nicotinate D-ribonucleotide. Nicotinate D-ribonucleotide + Diphosphate + CO2 <=> Quinolinate + 5-Phospho-alpha-D-ribose 1-diphosphate (R03348, EC 2.4.2.19). Catalysed by nicotinate-nucleotide pyrophosphorylase (carboxylating): nadC (EFER_0129).
4) Nicotinate D-ribonucleotide <=> Deamino-NAD+. ATP + Nicotinate D-ribonucleotide <=> Diphosphate + Deamino-NAD+ (R03005, EC 2.7.7.1, 2.7.7.18). Catalysed by nicotinate-nucleotide adenylyltransferase: nadD (EFER_2467); HTH-type transcriptional regulator, transcriptional repressor of NAD biosynthesis genes: nadR (EFER_4487), EFER_4145.
5) Deamino-NAD+ => NAD+. ATP + Deamino-NAD+ + Ammonia <=> AMP + Diphosphate + NAD+ (R00189, EC 6.3.1.5). Catalysed by NAD+ synthase: nadE (EFER_1327).

[Further reactions]
  Succinate semialdehyde => Succinate. Succinate semialdehyde + NAD+ + H2O <=> Succinate + NADH + H+ (R00713, EC 1.2.1.16, 1.2.1.24). Catalysed by succinate-semialdehyde dehydrogenase / glutarate-semialdehyde dehydrogenase: gabD (EFER_0411); succinate-semialdehyde dehydrogenase: yneI (EFER_1549).
  Succinate semialdehyde => Succinate. Succinate semialdehyde + NADP+ + H2O <=> Succinate + NADPH + H+ (R00714, EC 1.2.1.16, 1.2.1.79). Catalysed by succinate-semialdehyde dehydrogenase / glutarate-semialdehyde dehydrogenase: gabD; succinate-semialdehyde dehydrogenase: yneI.
  Nicotinate D-ribonucleotide <=> Nicotinate. Nicotinate D-ribonucleotide + Diphosphate + ADP + Orthophosphate <=> Nicotinate + 5-Phospho-alpha-D-ribose 1-diphosphate + ATP + H2O + H+ (R01724, EC 6.3.4.21). Catalysed by nicotinate phosphoribosyltransferase: pncB (EFER_1075).
  Nicotinate D-ribonucleotide => Nicotinate D-ribonucleoside. Nicotinate D-ribonucleotide + H2O <=> Nicotinate D-ribonucleoside + Orthophosphate (R03346, EC 3.1.3.5). Catalysed by 5'-nucleotidase: nagD (EFER_2434); 5'/3'-nucleotidase: surE (EFER_0324); 5'-nucleotidase / UDP-sugar diphosphatase: ushA (EFER_0532).
  Nicotinate D-ribonucleoside <=> Nicotinate. Nicotinate D-ribonucleoside + Orthophosphate <=> Nicotinate + alpha-D-Ribose 1-phosphate + H+ (R02295, EC 2.4.2.1). Catalysed by purine-nucleoside phosphorylase: xapA (EFER_0767); purine-nucleoside phosphorylase: deoD (EFER_4481).
  Deamino-NAD+ => Nicotinate D-ribonucleotide. Deamino-NAD+ + H2O <=> AMP + Nicotinate D-ribonucleotide (R03004, EC 3.6.1.22, 3.6.1.9). Catalysed by NAD+ diphosphatase: nudC (EFER_3758); nucleoside triphosphate diphosphatase: mazG (EFER_0283).
  Nicotinamide => Nicotinate. Nicotinamide + H2O <=> Nicotinate + Ammonia (R01268, EC 3.5.1.19). Catalysed by nicotinamidase/pyrazinamidase: pncA (EFER_1296).
  NAD+ => Nicotinamide D-ribonucleotide. NAD+ + H2O <=> AMP + Nicotinamide D-ribonucleotide (R00103, EC 3.6.1.22, 3.6.1.9). Catalysed by NAD+ diphosphatase: nudC; nucleoside triphosphate diphosphatase: mazG.
  Nicotinamide D-ribonucleotide <=> NAD+. ATP + Nicotinamide D-ribonucleotide <=> Diphosphate + NAD+ (R00137, EC 2.7.7.1, 2.7.7.18). Catalysed by nicotinate-nucleotide adenylyltransferase: nadD; HTH-type transcriptional regulator, transcriptional repressor of NAD biosynthesis genes: nadR, EFER_4145.
  NAD+ => NADP+. ATP + NAD+ <=> ADP + NADP+ (R00104, EC 2.7.1.23). Catalysed by NAD+ kinase: ppnK (EFER_0458).
  NAD+ <=> NADP+. NADPH + NAD+ <=> NADP+ + NADH (R00112, EC 1.6.1.1). Catalysed by NAD(P) transhydrogenase: sthA (EFER_3800).
  NAD+ => Nicotinamide. NAD+ + Histone N6-acetyl-L-lysine + H2O <=> Nicotinamide + Histone-L-lysine + O-Acetyl-ADP-ribose + H+ (R10633, EC 2.3.1.286). Catalysed by NAD-dependent protein deacetylase/lipoamidase: cobB (EFER_1284).
  NAD+ => Nicotinamide. NAD+ + Protein N6-acetyl-L-lysine + H2O <=> Nicotinamide + Protein lysine + O-Acetyl-ADP-ribose + H+ (R10634, EC 2.3.1.286). Catalysed by NAD-dependent protein deacetylase/lipoamidase: cobB.
  NAD+ <=> NADP+. NADPH + NAD+ + H+ <=> NADP+ + NADH + H+ (R13176, EC 7.1.1.1). Catalysed by proton-translocating NAD(P)+ transhydrogenase subunit alpha: pntA (EFER_1434); proton-translocating NAD(P)+ transhydrogenase subunit beta: pntB (EFER_1435).
  Nicotinamide D-ribonucleotide => Nicotinate D-ribonucleotide. Nicotinamide D-ribonucleotide + H2O <=> Nicotinate D-ribonucleotide + Ammonia (R02322, EC 3.5.1.42). Catalysed by nicotinamide-nucleotide amidase: ygaD (EFER_0374).
  Nicotinamide D-ribonucleotide => Nicotinamide-beta-riboside. Nicotinamide D-ribonucleotide + H2O <=> Nicotinamide-beta-riboside + Orthophosphate (R02323, EC 3.1.3.5). Catalysed by 5'-nucleotidase: nagD; 5'/3'-nucleotidase: surE; 5'-nucleotidase / UDP-sugar diphosphatase: ushA.
  Nicotinamide-beta-riboside <=> Nicotinamide. Nicotinamide-beta-riboside + Orthophosphate <=> Nicotinamide + alpha-D-Ribose 1-phosphate (R02294, EC 2.4.2.1). Catalysed by purine-nucleoside phosphorylase: xapA; purine-nucleoside phosphorylase: deoD.
  Nicotinamide-beta-riboside => Nicotinamide D-ribonucleotide. ATP + Nicotinamide-beta-riboside <=> ADP + Nicotinamide D-ribonucleotide (R02324, EC 2.7.1.22). Catalysed by HTH-type transcriptional regulator, transcriptional repressor of NAD biosynthesis genes: nadR, EFER_4145.

[Modules complete in this genome]
  NAD biosynthesis, aspartate => quinolinate => NAD (M00115)
